Amino acid metabolism > degradation > branched-chain amino acid > isovaleryl-CoA-dehydrogenase (IVDH)
Elaeis guineensis, MapMan bin assignment (PLAZA 5.0)

Identifier: 4.2.7.3
Parent bin: Amino acid metabolism > degradation > branched-chain amino acid

Genes assigned to this bin (1):
- p5.00_sc00033_p0011
